# Cell cycle organisation > mitosis and meiosis > meiotic recombination > meiotic crossover > FANCM-MHF DNA remodeling complex

Organism: Citrus clementina
Source: MapMan bin assignment (PLAZA 5.0)

Cell cycle organisation > mitosis and meiosis > meiotic recombination > meiotic crossover > FANCM-MHF DNA remodeling complex > DNA translocase component FANCM (1):
- LOC18043131 (DEAD-box ATP-dependent RNA helicase FANCM)

Cell cycle organisation > mitosis and meiosis > meiotic recombination > meiotic crossover > FANCM-MHF DNA remodeling complex > component MHF1 (1):
LOC18044347

Cell cycle organisation > mitosis and meiosis > meiotic recombination > meiotic crossover > FANCM-MHF DNA remodeling complex > component MHF2 (1):
- LOC18047587 (protein MHF2 homolog)

Identifier: 13.3.5.5.4
Parent bin: Cell cycle organisation > mitosis and meiosis > meiotic recombination > meiotic crossover
Child terms with annotated genes: Cell cycle organisation > mitosis and meiosis > meiotic recombination > meiotic crossover > FANCM-MHF DNA remodeling complex > DNA translocase component FANCM (1); Cell cycle organisation > mitosis and meiosis > meiotic recombination > meiotic crossover > FANCM-MHF DNA remodeling complex > component MHF1 (1); Cell cycle organisation > mitosis and meiosis > meiotic recombination > meiotic crossover > FANCM-MHF DNA remodeling complex > component MHF2 (1)
